A KEGG organism pathway
Organism: Acropora muricata (staghorn coral) (Eukaryotes > Animals > other Eumetazoa > Cnidarians)
Projected from a reference pathway through KEGG orthologs, so not all of it need apply to this organism.
Only part of this genome's gene assignments is listed here.

[Reactions]
* UDP-glucose <=> UDP-glucuronate. UDP-glucose + H2O + 2 NAD+ <=> UDP-glucuronate + 2 NADH + 2 H+ (R00286, EC 1.1.1.22). Catalysed by UDPglucose 6-dehydrogenase: 136926716.
* D-Glucuronate <=> L-Gulonate. L-Gulonate + NADP+ <=> D-Glucuronate + NADPH + H+ (R01481, EC 1.1.1.2). Catalysed by alcohol dehydrogenase (NADP+): 136898328.
* D-Xylulose <=> D-Xylulose 5-phosphate. ATP + D-Xylulose <=> ADP + D-Xylulose 5-phosphate (R01639, EC 2.7.1.17). Catalysed by xylulokinase: 136927332.
* D-Arabitol <=> D-Xylulose. D-Arabitol + NADP+ <=> D-Xylulose + NADPH + H+ (R07143, EC 1.1.1.287). Catalysed by D-arabinitol dehydrogenase (NADP+): 136928191.
* D-Arabitol <=> D-Ribulose. D-Arabitol + NADP+ <=> D-Ribulose + NADPH + H+ (R07144, EC 1.1.1.287). Catalysed by D-arabinitol dehydrogenase (NADP+): 136928191.

This pathway is Pentose and glucuronate interconversions - Acropora muricata (staghorn coral).
KEGG pathway amua00040
Class: Metabolism > Carbohydrate metabolism
